Organism: Solanum lycopersicum
Source: MapMan bin assignment (MapMan store resource 539)

Genes assigned to this bin (1):
- LOC101258498 (uncharacterized LOC101258498)

MapMan bin: Cellular respiration > oxidative phosphorylation > NADH dehydrogenase complex > non-core modules > component NDUFC2/B14.5b
Identifier: 2.4.1.4.7
Parent bin: Cellular respiration > oxidative phosphorylation > NADH dehydrogenase complex > non-core modules
